Biofilm formation - Pseudomonas aeruginosa - Pseudomonas lundensis
KEGG pathway plq02025
Organism: Pseudomonas lundensis (Prokaryotes > Bacteria > other Gammaproteobacteria > Pseudomonas)
Genes are placed on KEGG's reference pathway by orthology. The organism may not use every step.
Class: Cellular Processes > Cellular community - prokaryotes

Interactions and regulation (reference wiring, genes placed by orthology):
* The complex of AA042_08705 [chpC] + AA042_08720 [pilI] + AA042_08715 [pilJ] activates AA042_08725 [pilH] and AA042_08730 [pilG] by phosphorylation.
* AA042_07650 [crp] induces expression of AA042_08550 [exsA].
* AA042_07650 [crp] represses expression of AA042_18165 [flrA].
* AA042_03195 [sagS] activates AA042_18220 [hptB] by phosphorylation.
* AA042_18220 [hptB] activates AA042_18215 [hsbR] by phosphorylation.
* AA042_18215 [hsbR] inhibits AA042_18210 [hsbA] by phosphorylation.
* AA042_18210 [hsbA] inhibits AA042_16760 [flgM].
* AA042_16760 [flgM] inhibits AA042_18300 [fliA].
* AA042_17705 [two-component system, sensor histidine kinase] activates AA042_18220 [hptB] by phosphorylation.
* AA042_06680 [ladS] activates AA042_04035 [barA].
* AA042_04035 [barA] activates AA042_00225 [uvrY] by phosphorylation.
* AA042_00840 [csrA]/AA042_18720 [csrA]/AA042_16560 [csrA] represses expression of AA042_07065 [stp1] group (AA042_07065 [stp1], AA042_21195 [stp1], AA042_07070 [impL], AA042_21200 [impL], AA042_07080 [impJ], AA042_21210 [impJ], AA042_00635 [impB], AA042_07130 [impB], AA042_21260 [impB], AA042_21255 [impC], AA042_00955 [hcp], AA042_21270 [hcp], AA042_04130 [hcp], AA042_02800 [hcp], AA042_13735 [hcp], AA042_21150 [hcp], AA042_07110 [impH], AA042_21240 [impH], AA042_07105 [vasG], AA042_21235 [vasG]) and AA042_03045 [pslA] group (AA042_03045 [pslA], AA042_03050 [algA], AA042_03060 [pslE], AA042_03065 [pslF], AA042_03070 [pslG], AA042_03075 [pslH], AA042_03080 [pslI], AA042_03085 [pslJ], AA042_03095 [pslK]).
* AA042_00840 [csrA]/AA042_18720 [csrA]/AA042_16560 [csrA] indirectly inhibits AA042_00650 [sadC].
* The complex of AA042_15575 [wspA] + AA042_15580 [wspB]/AA042_15590 [wspD] activates AA042_15605 [wspR] and AA042_15600 [wspF] by phosphorylation.
* AA042_15600 [wspF] inhibits AA042_15575 [wspA].
* AA042_13125 [retS] inhibits AA042_04035 [barA].
* 3',5'-Cyclic diGMP activates AA042_19500 [pelD] and AA042_15140 [alg44].
* 3',5'-Cyclic diGMP inhibits AA042_18165 [flrA].
* AA042_18165 [flrA] represses expression of AA042_03045 [pslA] group, AA042_19485 [pelA], AA042_19495 [pelC], AA042_19500 [pelD], AA042_19505 [pelE], AA042_19510 [pelF] and AA042_19515 [pelG].

Genes:
* AA042_08715: chemotaxis protein [K02660]
* AA042_08720: chemotaxis protein CheW [K02659]
* AA042_08705: chemotaxis protein [K06598]
* AA042_08725: two-component system response regulator [K02658]
* AA042_08730: pilus assembly protein PilG [K02657]
* AA042_12530: phosphodiesterase [K03651; EC 3.1.4.53]
* AA042_07650: transcriptional regulator Crp [K10914]
* AA042_18165: sigma-54-dependent Fis family transcriptional regulator [K10941]
* AA042_08550: AraC family transcriptional regulator [K20968]
* AA042_07675: anthranilate synthase component I [K01657; EC 4.1.3.27]
* AA042_07670: anthranilate/aminodeoxychorismate synthase component II [K01658; EC 4.1.3.27]
* AA042_04035: hybrid sensor histidine kinase/response regulator [K07678; EC 2.7.13.3]
* AA042_06680: hybrid sensor histidine kinase/response regulator [K20971]
* AA042_13125: hybrid sensor histidine kinase/response regulator [K20972]
* AA042_00225: DNA-binding response regulator [K07689]
* AA042_00840: carbon storage regulator [K03563]
* AA042_18720: carbon storage regulator [K03563]
* AA042_16560: carbon storage regulator [K03563]
* AA042_03195: hybrid sensor histidine kinase/response regulator [K20973; EC 2.7.13.3]
* AA042_17705: hybrid sensor histidine kinase/response regulator [K20974; EC 2.7.13.3]
* AA042_18220: histidine kinase [K20976]
* AA042_18215: fused response regulator/phosphatase [K20977]
* AA042_18210: anti-anti-sigma factor [K20978]
* AA042_16760: flagellar biosynthesis anti-sigma factor FlgM [K02398]
* AA042_18300: RNA polymerase sigma factor FliA [K02405]
* AA042_07065: protein phosphatase [K11915; EC 3.1.3.16]
* AA042_21195: protein phosphatase [K11915; EC 3.1.3.16]
* AA042_07070: type VI secretion protein VasK [K11891]
* AA042_21200: type VI secretion protein VasK [K11891]
* AA042_07080: type VI secretion system-associated protein [K11893]
* AA042_21210: type VI secretion system-associated protein [K11893]
* AA042_00635: hypothetical protein [K11901]
* AA042_07130: type VI secretion system-associated protein [K11901]
* AA042_21260: type VI secretion system-associated protein [K11901]
* AA042_21255: type VI secretion protein [K11900]
* AA042_00955: hypothetical protein [K11903]
* AA042_21270: hypothetical protein [K11903]
* AA042_04130: hypothetical protein [K11903]
* AA042_02800: hypothetical protein [K11903]
* AA042_13735: hypothetical protein [K11903]
* AA042_21150: hypothetical protein [K11903]
* AA042_07110: type VI secretion protein [K11895]
* AA042_21240: type VI secretion protein [K11895]
* AA042_07105: ClpV1 family T6SS ATPase [K11907]
* AA042_21235: ClpV1 family T6SS ATPase [K11907]
* AA042_15575: methyl-accepting chemotaxis protein [K13487]
* AA042_15580: chemotaxis protein CheW [K13488]
* AA042_15590: chemotaxis protein CheW [K13489]
* AA042_15600: chemotaxis-specific protein-glutamate methylesterase CheB [K13491; EC 3.1.1.61]
* AA042_15605: diguanylate cyclase response regulator [K11444; EC 2.7.7.65]
* AA042_00650: GGDEF domain-containing protein [K21019; EC 2.7.7.65]
* AA042_13545: diguanylate cyclase [K21021; EC 2.7.7.65]
* AA042_19265: histidine kinase [K21023; EC 2.7.7.65]
* AA042_04265: GGDEF-domain containing protein [K21024; EC 3.1.4.52]
* AA042_03045: undecaprenyl-phosphate glucose phosphotransferase [K20997]
* AA042_03050: mannose-1-phosphate guanylyltransferase/mannose-6-phosphate isomerase [K16011; EC 2.7.7.13, 5.3.1.8]
* AA042_03060: lipopolysaccharide biosynthesis protein [K20998]
* AA042_03065: glycosyl transferase family 1 [K20999]
* AA042_03070: beta-xylosidase [K21000]
* AA042_03075: glycosyl transferase [K21001]
* AA042_03080: glycosyl transferase family 1 [K21002]
* AA042_03085: hypothetical protein [K21003]
* AA042_03095: hypothetical protein [K21004]
* AA042_19485: PbsX family transcriptional regulator [K21006]
* AA042_19495: penicillin-binding protein activator LpoB [K21008]
* AA042_19500: sugar transporter [K21009]
* AA042_19505: transporter [K21010]
* AA042_19510: glycosyl transferase family 1 [K21011]
* AA042_19515: histidine kinase [K21012]
* AA042_15140: hemolysin D [K19291; EC 2.4.1.33]
